A KEGG organism pathway
Organism: Candidatus Chlorohelix allophototropha (Prokaryotes > Bacteria > Chloroflexota > Chlorohelix)
Genes are placed on KEGG's reference pathway by orthology. The organism may not use every step.

[Reactions]
- 1,2-Dichloroethane => 2-Chloroethanol. 1,2-Dichloroethane + H2O <=> 2-Chloroethanol + Hydrochloric acid (R05284, EC 3.8.1.5). Catalysed by haloalkane dehalogenase: OZ401_004718.
- Chloroacetic acid => Glycolate. Chloroacetic acid + H2O <=> Glycolate + Hydrochloric acid (R05287, EC 3.8.1.3). Catalysed by haloacetate dehalogenase: OZ401_003682.
- trans-1,3-Dichloropropene => trans-3-Chloro-2-propene-1-ol. trans-1,3-Dichloropropene + H2O <=> trans-3-Chloro-2-propene-1-ol + Hydrochloric acid (R05367, EC 3.8.1.5). Catalysed by haloalkane dehalogenase: OZ401_004718.
- trans-3-Chloro-2-propene-1-ol => trans-3-Chloroallyl aldehyde. trans-3-Chloro-2-propene-1-ol + NAD+ <=> trans-3-Chloroallyl aldehyde + NADH + H+ (R05233, EC 1.1.1.1). Catalysed by alcohol dehydrogenase, propanol-preferring: OZ401_001369.
- cis-1,3-Dichloropropene => cis-3-Chloro-2-propene-1-ol. cis-1,3-Dichloropropene + H2O <=> cis-3-Chloro-2-propene-1-ol + Hydrochloric acid (R05368, EC 3.8.1.5). Catalysed by haloalkane dehalogenase: OZ401_004718.
- cis-3-Chloro-2-propene-1-ol => cis-3-Chloroallyl aldehyde. cis-3-Chloro-2-propene-1-ol + NAD+ <=> cis-3-Chloroallyl aldehyde + NADH + H+ (R05234, EC 1.1.1.1). Catalysed by alcohol dehydrogenase, propanol-preferring: OZ401_001369.
- Acetylene => Ethylene. Acetylene + Reduced ferredoxin + 2 H+ + ATP + H2O <=> Ethylene + Oxidized ferredoxin + ADP + Orthophosphate (R05496, EC 1.18.6.1). Catalysed by nitrogenase molybdenum-iron protein alpha chain: OZ401_004303, OZ401_004642, OZ401_004653; nitrogenase iron protein NifH: nifH (OZ401_004307), nifH (OZ401_004643), nifH (OZ401_004654); nitrogenase molybdenum-iron protein beta chain: OZ401_004302, OZ401_004641, OZ401_004652.

Name of this pathway: Chloroalkane and chloroalkene degradation - Candidatus Chlorohelix allophototropha
KEGG pathway call00625
Class: Metabolism > Xenobiotics biodegradation and metabolism
